D-ribose degradation in Mycolicibacterium chubuense NBB4

Class: Carbohydrate metabolism. Proteins placed by automatic annotation (unreviewed entries).

Sub-pathway: D-ribose 5-phosphate from beta-D-ribopyranose
Step 2 of 2: ribokinase (EC 2.7.1.15). Genes: rbsK (Mycch_3423, I4BLK6)
  D-ribose + ATP = D-ribose 5-phosphate + ADP + H(+) [RHEA:13697]
